One subsystem of EMBL GEMs Cetobacterium ceti ATCC 700028, a genome-scale metabolic model of Cetobacterium ceti ATCC 700028: 7 reactions and 3 genes.
The model file names no subsystems; reactions are grouped by the subsystem or pathway that their identifiers have in BiGG, VMH, KEGG or MetaCyc, so a group may be only a fragment of its pathway.

1. 3  nucleotidase  3  AMP, EC 3.1.3.6
   H2O + 3'-AMP => Adenosine + Phosphate  (cytosol)
   Genes: WP_078694429.1

2. 3  nucleotidase  3  UMP, EC 3.1.3.6
   H2O + 3'-UMP => Phosphate + Uridine  (cytosol)
   Genes: WP_078694429.1

3. 3  nucleotidase  3  cMP, EC 3.1.3.6
   H2O + 3'-cmp => Cytidine + Phosphate  (cytosol)
   Genes: WP_078694429.1

4. 3  nucleotidase  guanosine 3  phosphate, EC 3.1.3.6
   H2O + 3'-GMP => Guanosine + Phosphate  (cytosol)
   Genes: WP_078694429.1

5. Deoxycytidine kinase, EC 2.7.1.145, 2.7.1.213, 2.7.1.74
   ATP + Deoxycytidine => ADP + DCMP + H+  (cytosol)
   Genes: WP_078692833.1

6. Phosphoribosylaminoimidazole synthetase, EC 6.3.3.1
   ATP + 2-(Formamido)-N1-(5-phospho-D-ribosyl)acetamidine => ADP + 5-amino-1-(5-phospho-D-ribosyl)imidazole + H+ + Phosphate  (cytosol)
   Genes: WP_078692935.1

7. Uricase, EC 1.7.3.3
   2 H2O + O2 + Urate => Allantoin + CO2 + Hydrogen peroxide  (cytosol)

Genes: WP_078694429.1, WP_078692833.1, WP_078692935.1

Subsystem: Nucleotides and nucleic acids